L-methionine biosynthesis via salvage pathway in Bifidobacterium pullorum subsp. gallinarum

Class: Amino-acid biosynthesis. Proteins placed by automatic annotation (unreviewed entries).

Other members. Genes: BIGA_1025 (A0A087ANT4)
